Pyridoxine 5'-phosphate biosynthesis in Taylorella asinigenitalis MCE3

Class: Cofactor biosynthesis. Proteins placed by automatic annotation (unreviewed entries).

Sub-pathway: pyridoxine 5'-phosphate from D-erythrose 4-phosphate
Step 3 of 5: phosphoserine transaminase (EC 2.6.1.52). Genes: serC (TASI_0605, G4QAR9)
  O-phospho-L-serine + 2-oxoglutarate = 3-phosphooxypyruvate + L-glutamate [RHEA:14329]
  4-(phosphooxy)-L-threonine + 2-oxoglutarate = (R)-3-hydroxy-2-oxo-4-phosphooxybutanoate + L-glutamate [RHEA:16573]
Step 5 of 5: pyridoxine 5'-phosphate synthase (EC 2.6.99.2). Genes: pdxJ (TASI_0852, G4Q9K5)
  3-amino-2-oxopropyl phosphate + 1-deoxy-D-xylulose 5-phosphate = pyridoxine 5'-phosphate + phosphate + 2 H2O + H(+) [RHEA:15265]
